Arginine and proline metabolism - Photorhabdus laumondii subsp. laumondii TTO1
KEGG pathway plu00330
Organism: Photorhabdus laumondii subsp. laumondii TTO1 (Prokaryotes > Bacteria > Enterobacteria > Photorhabdus)
The steps and any description are KEGG's general ones. This genome's genes are matched to them by orthology.
Class: Metabolism > Amino acid metabolism

Arginine succinyltransferase pathway, arginine => glutamate (module M00879, complete in this genome)
Step 1: L-Arginine => N2-Succinyl-L-arginine. Succinyl-CoA + L-Arginine <=> CoA + N2-Succinyl-L-arginine (R00832, EC 2.3.1.109). Catalysed by arginine N-succinyltransferase: astA (plu3109).
Step 2: N2-Succinyl-L-arginine => N2-Succinyl-L-ornithine. N2-Succinyl-L-arginine + 2 H2O <=> N2-Succinyl-L-ornithine + CO2 + 2 Ammonia (R04189, EC 3.5.3.23). Catalysed by succinylarginine dihydrolase: astB (plu3107).
Step 3: N2-Succinyl-L-ornithine => N-Succinyl-L-glutamate 5-semialdehyde. N2-Succinyl-L-ornithine + 2-Oxoglutarate <=> N-Succinyl-L-glutamate 5-semialdehyde + L-Glutamate (R04217, EC 2.6.1.81). Catalysed by succinylornithine aminotransferase: argM (plu3110).
Step 4: N-Succinyl-L-glutamate 5-semialdehyde => N-Succinyl-L-glutamate. N-Succinyl-L-glutamate 5-semialdehyde + NAD+ + H2O <=> N-Succinyl-L-glutamate + NADH + H+ (R05049, EC 1.2.1.71). Catalysed by succinylglutamic semialdehyde dehydrogenase: astD (plu3108).
Step 5: N-Succinyl-L-glutamate => L-Glutamate. N-Succinyl-L-glutamate + H2O <=> L-Glutamate + Succinate (R00411, EC 3.5.1.96). Catalysed by succinylglutamate desuccinylase: astE (plu3106).

Polyamine biosynthesis, arginine => agmatine => putrescine => spermidine (module M00133, complete in this genome)
Step 1: L-Arginine => Agmatine. L-Arginine <=> Agmatine + CO2 (R00566, EC 4.1.1.19). Catalysed by arginine decarboxylase: adiA (plu3319); arginine decarboxylase: speA (plu3681).
Step 2: Agmatine => Putrescine. Agmatine + H2O <=> Putrescine + Urea (R01157, EC 3.5.3.11). Catalysed by agmatinase: speB (plu3680), unnamed protein product (plu4143).
Step 3: New starting compound: S-Adenosyl-L-methionine => S-Adenosylmethioninamine. S-Adenosyl-L-methionine + H+ <=> S-Adenosylmethioninamine + CO2 (R00178, EC 4.1.1.50). Catalysed by S-adenosylmethionine decarboxylase: speD (plu0842).
Step 4: S-Adenosylmethioninamine + Putrescine => Spermidine. S-Adenosylmethioninamine + Putrescine <=> 5'-Methylthioadenosine + Spermidine (R01920, EC 2.5.1.16). Catalysed by spermidine synthase: speE (plu0843).

Proline biosynthesis, glutamate => proline (module M00015, complete in this genome)
Step 1: L-Glutamate => L-Glutamyl 5-phosphate. ATP + L-Glutamate <=> ADP + L-Glutamyl 5-phosphate (R00239, EC 2.7.2.11). Catalysed by glutamate 5-kinase: proB (plu1243).
Step 2: L-Glutamyl 5-phosphate => L-Glutamate 5-semialdehyde. L-Glutamate 5-semialdehyde + Orthophosphate + NADP+ <=> L-Glutamyl 5-phosphate + NADPH + H+ (R03313, EC 1.2.1.41). Catalysed by glutamate-5-semialdehyde dehydrogenase: proA (plu1244).
Step 3: L-Glutamate 5-semialdehyde <=> (S)-1-Pyrroline-5-carboxylate. L-Glutamate 5-semialdehyde <=> (S)-1-Pyrroline-5-carboxylate + H2O (R03314). Non-enzymatic.
Step 4: (S)-1-Pyrroline-5-carboxylate <=> L-Proline. L-Proline + NADP+ <=> (S)-1-Pyrroline-5-carboxylate + NADPH + H+ (R01251, EC 1.5.1.2). Catalysed by pyrroline-5-carboxylate reductase: proC (plu1179).

Proline degradation, proline => glutamate (module M00970, complete in this genome)
Step 1: L-Proline => (S)-1-Pyrroline-5-carboxylate. L-Proline + Quinone <=> (S)-1-Pyrroline-5-carboxylate + Hydroquinone (R01253, EC 1.5.5.2). Catalysed by RHH-type transcriptional regulator, proline utilization regulon repressor / proline dehydrogenase / delta 1-pyrroline-5-carboxylate dehydrogenase: putA (plu1957).
Step 2: (S)-1-Pyrroline-5-carboxylate <=> L-Glutamate 5-semialdehyde. L-Glutamate 5-semialdehyde <=> (S)-1-Pyrroline-5-carboxylate + H2O (R03314). Non-enzymatic.
Step 3: L-Glutamate 5-semialdehyde => L-Glutamate. L-Glutamate 5-semialdehyde + NADP+ + H2O <=> L-Glutamate + NADPH + H+ (R13148, EC 1.2.1.88). Catalysed by RHH-type transcriptional regulator, proline utilization regulon repressor / proline dehydrogenase / delta 1-pyrroline-5-carboxylate dehydrogenase: putA.

Further reactions
* N4-Acetylaminobutanal => 4-Acetamidobutanoate. N4-Acetylaminobutanal + NAD+ + H2O <=> 4-Acetamidobutanoate + NADH + H+ (R05050, EC 1.2.1.3). Catalysed by aldehyde dehydrogenase (NAD+): unnamed protein product (plu0142), aldB (plu3739).
* gamma-L-Glutamylputrescine => gamma-Glutamyl-gamma-aminobutyraldehyde. gamma-L-Glutamylputrescine + H2O + Oxygen <=> gamma-Glutamyl-gamma-aminobutyraldehyde + Ammonia + Hydrogen peroxide (R07415, EC 1.4.3.-). Catalysed by gamma-glutamylputrescine oxidase: unnamed protein product (plu4287), unnamed protein product (plu2345).
* L-Arginine <=> Guanidinoacetate. L-Arginine + Glycine <=> L-Ornithine + Guanidinoacetate (R00565, EC 2.1.4.1). Catalysed by glycine amidinotransferase: unnamed protein product (plu0158).
* (S)-1-Pyrroline-5-carboxylate <=> L-Proline. L-Proline + NAD+ <=> (S)-1-Pyrroline-5-carboxylate + NADH + H+ (R01248, EC 1.5.1.2). Catalysed by pyrroline-5-carboxylate reductase: proC.
* L-Arginine => L-Ornithine. L-Arginine + 2 H2O <=> L-Ornithine + CO2 + 2 Ammonia (R13308, EC 3.5.3.27). Catalysed by arginine dihydrolase: unnamed protein product (plu4566).
* 4-Aminobutanoate => 4-Guanidinobutanoate. L-Arginine + 4-Aminobutanoate <=> L-Ornithine + 4-Guanidinobutanoate (R01989, EC 2.1.4.1). Catalysed by glycine amidinotransferase: unnamed protein product.
* 4-Aminobutyraldehyde => 4-Aminobutanoate. 4-Aminobutyraldehyde + NADP+ + H2O <=> 4-Aminobutanoate + NADPH + H+ (R01986, EC 1.2.1.3). Catalysed by aldehyde dehydrogenase (NAD+): unnamed protein product, aldB.
* 4-Aminobutyraldehyde => 4-Aminobutanoate. 4-Aminobutyraldehyde + NAD+ + H2O <=> 4-Aminobutanoate + NADH + H+ (R02549, EC 1.2.1.3). Catalysed by aldehyde dehydrogenase (NAD+): unnamed protein product, aldB.
* Putrescine => N-Acetylputrescine. Acetyl-CoA + Putrescine <=> CoA + N-Acetylputrescine (R01154, EC 2.3.1.57). Catalysed by diamine N-acetyltransferase: unnamed protein product (plu3536), speG (plu2762).
* Creatinine <=> Creatine. Creatinine + H2O <=> Creatine (R01884, EC 3.5.2.10). Catalysed by creatinine amidohydrolase: unnamed protein product (plu3916).
* L-Glutamate 5-semialdehyde => L-Glutamate. L-Glutamate 5-semialdehyde + NAD+ + H2O <=> L-Glutamate + NADH + H+ (R00245, EC 1.2.1.88). Catalysed by RHH-type transcriptional regulator, proline utilization regulon repressor / proline dehydrogenase / delta 1-pyrroline-5-carboxylate dehydrogenase: putA.
* (S)-1-Pyrroline-5-carboxylate => L-Glutamate. (S)-1-Pyrroline-5-carboxylate + NAD+ + 2 H2O <=> L-Glutamate + NADH + H+ (R00707, EC 1.2.1.88). Catalysed by RHH-type transcriptional regulator, proline utilization regulon repressor / proline dehydrogenase / delta 1-pyrroline-5-carboxylate dehydrogenase: putA.
* L-1-Pyrroline-3-hydroxy-5-carboxylate => Hydroxyproline. Hydroxyproline + NAD+ <=> L-1-Pyrroline-3-hydroxy-5-carboxylate + NADH + H+ (R03291, EC 1.5.1.2). Catalysed by pyrroline-5-carboxylate reductase: proC.
* L-1-Pyrroline-3-hydroxy-5-carboxylate => Hydroxyproline. Hydroxyproline + NADP+ <=> L-1-Pyrroline-3-hydroxy-5-carboxylate + NADPH + H+ (R03293, EC 1.5.1.2). Catalysed by pyrroline-5-carboxylate reductase: proC.
* L-4-Hydroxyglutamate semialdehyde => L-erythro-4-Hydroxyglutamate. L-erythro-4-Hydroxyglutamate + NADH + H+ <=> L-4-Hydroxyglutamate semialdehyde + NAD+ + H2O (R05051, EC 1.2.1.88). Catalysed by RHH-type transcriptional regulator, proline utilization regulon repressor / proline dehydrogenase / delta 1-pyrroline-5-carboxylate dehydrogenase: putA.
* L-erythro-4-Hydroxyglutamate => (4R)-4-Hydroxy-2-oxoglutarate. L-erythro-4-Hydroxyglutamate + 2-Oxoglutarate <=> (4R)-4-Hydroxy-2-oxoglutarate + L-Glutamate (R05052, EC 2.6.1.1). Catalysed by aspartate aminotransferase: aspC (plu1750).
* L-1-Pyrroline-3-hydroxy-5-carboxylate => L-erythro-4-Hydroxyglutamate. L-1-Pyrroline-3-hydroxy-5-carboxylate + NAD+ + 2 H2O <=> L-erythro-4-Hydroxyglutamate + NADH + H+ (R04444, EC 1.2.1.88). Catalysed by RHH-type transcriptional regulator, proline utilization regulon repressor / proline dehydrogenase / delta 1-pyrroline-5-carboxylate dehydrogenase: putA.
* L-1-Pyrroline-3-hydroxy-5-carboxylate => L-erythro-4-Hydroxyglutamate. L-1-Pyrroline-3-hydroxy-5-carboxylate + NADP+ + 2 H2O <=> L-erythro-4-Hydroxyglutamate + NADPH + H+ (R04445, EC 1.2.1.88). Catalysed by RHH-type transcriptional regulator, proline utilization regulon repressor / proline dehydrogenase / delta 1-pyrroline-5-carboxylate dehydrogenase: putA.
* Peptide => L-Proline. Peptide + H2O <=> L-Proline + Peptide (R00135, EC 3.4.11.5). Catalysed by proline iminopeptidase: pip (plu2691).

Modules complete in this genome
* Polyamine biosynthesis, arginine => agmatine => putrescine => spermidine (M00133)
* Proline biosynthesis, glutamate => proline (M00015)
* Arginine succinyltransferase pathway, arginine => glutamate (M00879)
* Proline degradation, proline => glutamate (M00970)
